# Carbon fixation pathways in prokaryotes - Haloplanus rallus
KEGG pathway hra00720
Organism: Haloplanus rallus (Prokaryotes > Archaea > Methanobacteriota > Haloplanus)
Derived from the reference map by orthology, which does not show that the pathway is active here.
Class: Metabolism > Energy metabolism

Reductive citrate cycle (Arnon-Buchanan cycle) (module M00173, partly present)
Step 1: Acetyl-CoA => Pyruvate. 2 Reduced ferredoxin + Acetyl-CoA + CO2 + 2 H+ <=> 2 Oxidized ferredoxin + Pyruvate + CoA (R01196, EC 1.2.7.1, 1.2.7.11). Catalysed by pyruvate ferredoxin oxidoreductase alpha subunit: EI982_07085; pyruvate ferredoxin oxidoreductase beta subunit: EI982_07080; 2-oxoglutarate/2-oxoacid ferredoxin oxidoreductase subunit alpha: EI982_07510; 2-oxoglutarate/2-oxoacid ferredoxin oxidoreductase subunit beta: EI982_01175, EI982_07515.
Step 2: Pyruvate => Phosphoenolpyruvate. ATP + Pyruvate + H2O <=> AMP + Phosphoenolpyruvate + Orthophosphate (R00199, EC 2.7.9.2). Catalysed by pyruvate, water dikinase: EI982_09290, EI982_12360.
Step 3: Phosphoenolpyruvate => Oxaloacetate. Orthophosphate + Oxaloacetate <=> H2O + Phosphoenolpyruvate + CO2 (R00345, EC 4.1.1.31). Catalysed by phosphoenolpyruvate carboxylase: EI982_14005.
Step 4: Oxaloacetate => (S)-Malate. (S)-Malate + NAD+ <=> Oxaloacetate + NADH + H+ (R00342, EC 1.1.1.37). Catalysed by malate dehydrogenase: EI982_12130.
Step 5: (S)-Malate <=> Fumarate. (S)-Malate <=> Fumarate + H2O (R01082, EC 4.2.1.2). Catalysed by fumarate hydratase, class II: EI982_05210, EI982_05405.
Step 6: Fumarate <=> Succinate. Quinone + Succinate <=> Hydroquinone + Fumarate (R02164, EC 1.3.5.1). Catalysed by succinate dehydrogenase flavoprotein subunit: EI982_05085, EI982_16010; succinate dehydrogenase iron-sulfur subunit: EI982_16015; succinate dehydrogenase cytochrome b subunit: sdhC (EI982_16025); succinate dehydrogenase membrane anchor subunit: EI982_16020.
Step 7: Succinate => Succinyl-CoA. ATP + Succinate + CoA <=> ADP + Orthophosphate + Succinyl-CoA (R00405, EC 6.2.1.5). Catalysed by succinyl-CoA synthetase alpha subunit: sucD (EI982_01730); succinyl-CoA synthetase beta subunit: EI982_01725.
Step 8: Succinyl-CoA => 2-Oxoglutarate. 2 Reduced ferredoxin + Succinyl-CoA + CO2 + 2 H+ <=> 2 Oxidized ferredoxin + 2-Oxoglutarate + CoA (R01197, EC 1.2.7.11, 1.2.7.3). Catalysed by 2-oxoglutarate/2-oxoacid ferredoxin oxidoreductase subunit alpha: EI982_07510; 2-oxoglutarate/2-oxoacid ferredoxin oxidoreductase subunit beta: EI982_01175, EI982_07515.
Step 9: 2-Oxoglutarate => Isocitrate. Isocitrate + NADP+ <=> 2-Oxoglutarate + CO2 + NADPH + H+ (R00267, EC 1.1.1.42). Catalysed by isocitrate dehydrogenase: icd (EI982_14745).
Step 10: Isocitrate => cis-Aconitate. Isocitrate <=> cis-Aconitate + H2O (R01900, EC 4.2.1.3). Catalysed by aconitate hydratase A / 2-methylisocitrate dehydratase: EI982_10955.
Step 11: cis-Aconitate => Citrate. Citrate <=> cis-Aconitate + H2O (R01325, EC 4.2.1.3). Catalysed by aconitate hydratase A / 2-methylisocitrate dehydratase: EI982_10955.
Step 12: Citrate => (3S)-Citryl-CoA. Reaction R01322. No gene is listed for this step.
Step 13: (3S)-Citryl-CoA => Oxaloacetate + Acetyl-CoA. Reaction R00354. No gene is listed for this step.

Further reactions
(S)-Methylmalonyl-CoA => (R)-Methylmalonyl-CoA. (R)-Methylmalonyl-CoA <=> (S)-Methylmalonyl-CoA (R02765, EC 5.1.99.1). Catalysed by methylmalonyl-CoA/ethylmalonyl-CoA epimerase: mce (EI982_01440).
(R)-Methylmalonyl-CoA <=> Succinyl-CoA (R00833, EC 5.4.99.2). Catalysed by methylmalonyl-CoA mutase, N-terminal domain: EI982_01400; methylmalonyl-CoA mutase, C-terminal domain: EI982_07225.
Acetoacetyl-CoA => Acetyl-CoA. 2 Acetyl-CoA <=> CoA + Acetoacetyl-CoA (R00238, EC 2.3.1.9). Catalysed by acetyl-CoA C-acetyltransferase: EI982_06395, EI982_07250, EI982_12415.
Formate + Tetrahydrofolate => 10-Formyltetrahydrofolate. Tetrahydrofolate + Formate + ATP <=> ADP + Orthophosphate + 10-Formyltetrahydrofolate (R00943, EC 6.3.4.3). Catalysed by formate--tetrahydrofolate ligase: EI982_12265.
10-Formyltetrahydrofolate => 5,10-Methenyltetrahydrofolate. 5,10-Methenyltetrahydrofolate + H2O <=> 10-Formyltetrahydrofolate + H+ (R01655, EC 3.5.4.9). Catalysed by methylenetetrahydrofolate dehydrogenase (NADP+) / methenyltetrahydrofolate cyclohydrolase: EI982_16535.
5,10-Methenyltetrahydrofolate => 5,10-Methylenetetrahydrofolate. 5,10-Methylenetetrahydrofolate + NADP+ <=> 5,10-Methenyltetrahydrofolate + NADPH (R01220, EC 1.5.1.5). Catalysed by methylenetetrahydrofolate dehydrogenase (NADP+) / methenyltetrahydrofolate cyclohydrolase: EI982_16535.
5,10-Methylenetetrahydrofolate => 5-Methyltetrahydrofolate. 5-Methyltetrahydrofolate + NAD+ <=> 5,10-Methylenetetrahydrofolate + NADH + H+ (R07168, EC 1.5.1.54). Catalysed by methylenetetrahydrofolate reductase (NADH): EI982_15325.
Acetate => Acetyl-CoA. ATP + Acetate + CoA <=> AMP + Diphosphate + Acetyl-CoA (R00235, EC 6.2.1.1). Catalysed by acetyl-CoA synthetase: EI982_04715, acs (EI982_07505).
